Butanoate metabolism - Leptotrichia alba
KEGG pathway lala00650
Organism: Leptotrichia alba (Prokaryotes > Bacteria > Fusobacteriota > Leptotrichia)
Derived from the reference map by orthology, which does not show that the pathway is active here.
Only part of this genome's gene assignments is listed here.
Class: Metabolism > Carbohydrate metabolism

Reactions
- Pyruvate => Acetyl-CoA. Acetyl-CoA + Formate <=> CoA + Pyruvate (R00212, EC 2.3.1.54). Catalysed by formate C-acetyltransferase: pflB (AB8B28_01640).
- Pyruvate => (S)-2-Acetolactate. (S)-2-Acetolactate + CO2 <=> 2 Pyruvate (R00226, EC 2.2.1.6). Catalysed by acetolactate synthase I/II/III large subunit: ilvB (AB8B28_03145); acetolactate synthase I/III small subunit: ilvN (AB8B28_03150).
- Pyruvate => Acetyl-CoA. 2 Reduced ferredoxin + Acetyl-CoA + CO2 + 2 H+ <=> 2 Oxidized ferredoxin + Pyruvate + CoA (R01196, EC 1.2.7.1). Catalysed by pyruvate-ferredoxin/flavodoxin oxidoreductase: nifJ (AB8B28_10500).
- Butanal => Butanoyl-CoA. Butanal + CoA + NAD+ <=> Butanoyl-CoA + NADH + H+ (R01172, EC 1.2.1.10). Catalysed by acetaldehyde dehydrogenase / alcohol dehydrogenase: adhE (AB8B28_10440).
- Crotonoyl-CoA => Butanoyl-CoA. Butanoyl-CoA + NAD+ <=> Crotonoyl-CoA + NADH + H+ (R01171, EC 1.3.1.44). Catalysed by enoyl-[acyl-carrier protein] reductase / trans-2-enoyl-CoA reductase (NAD+): fabV (AB8B28_08320).
